Glycolysis in Nibricoccus aquaticus HZ-65

Genome GCF_002310495.1 (Verrucomicrobiota); 10 of 18 orthologous groups present.

- Pgi, Glucose-6-phosphate isomerase (COG0166; EC 5.3.1.9): CMV30_RS01840 (WP_096054439.1, 522 aa)
  alpha-D-glucose 6-phosphate = beta-D-fructose 6-phosphate
- PfkA, 6-phosphofructokinase, ATP- or PPi-dependent (COG0205; EC 2.7.1.11;EC 2.7.1.90): CMV30_RS09520 (WP_096055808.1, 418 aa), CMV30_RS17455 (WP_096057218.1, 442 aa)
  beta-D-fructose 6-phosphate + ATP = beta-D-fructose 1,6-bisphosphate + ADP + H(+); beta-D-fructose 6-phosphate + diphosphate = beta-D-fructose 1,6-bisphosphate + phosphate + H(+)
- RbsK, 6-phosphofructokinase, ribokinase family (COG0524; EC 2.7.1.11): CMV30_RS02370 (WP_096054533.1, 367 aa), CMV30_RS05675 (WP_138223152.1, 319 aa), CMV30_RS11490 (WP_096056156.1, 294 aa), CMV30_RS13570 (WP_096056544.1, 343 aa), CMV30_RS17965 (WP_175414954.1, 361 aa), CMV30_RS18330 (WP_096057376.1, 370 aa)
  beta-D-fructose 6-phosphate + ATP = beta-D-fructose 1,6-bisphosphate + ADP + H(+)
- Fba, Fructose bisphosphate aldolase, class II (COG0191; EC 4.1.2.13): CMV30_RS00830 (WP_096054264.1, 316 aa)
  beta-D-fructose 1,6-bisphosphate = D-glyceraldehyde 3-phosphate + dihydroxyacetone phosphate
- TpiA, Triosephosphate isomerase (COG0149; EC 5.3.1.1): CMV30_RS05110 (WP_096055013.1, 255 aa)
  D-glyceraldehyde 3-phosphate = dihydroxyacetone phosphate
- GapA, Glyceraldehyde-3-phosphate dehydrogenase (COG0057; EC 1.2.1.12): CMV30_RS05120 (WP_096055015.1, 348 aa), CMV30_RS05700 (WP_096057635.1, 338 aa)
  D-glyceraldehyde 3-phosphate + phosphate + NAD(+) = (2R)-3-phospho-glyceroyl phosphate + NADH + H(+)
- Pgk, 3-phosphoglycerate kinase (COG0126; EC 2.7.2.3): CMV30_RS05115 (WP_096055014.1, 418 aa)
  (2R)-3-phosphoglycerate + ATP = (2R)-3-phospho-glyceroyl phosphate + ADP
- GpmI, Phosphoglycerate mutase, BPG-independent (COG0696; EC 5.4.2.12): CMV30_RS15450 (WP_096057804.1, 530 aa)
  (2R)-2-phosphoglycerate = (2R)-3-phosphoglycerate
- Eno, Enolase (COG0148; EC 4.2.1.11): CMV30_RS17020 (WP_096057140.1, 431 aa)
  (2R)-2-phosphoglycerate = phosphoenolpyruvate + H2O
- PykF, Pyruvate kinase (COG0469; EC 2.7.1.40): CMV30_RS10495 (WP_096055980.1, 478 aa)
  pyruvate + ATP = phosphoenolpyruvate + ADP + H(+)
Not found in this genome: Glk (COG0837), Hxk (COG5026), OxdD (COG2140), Pfk2 (COG4809), Fba1 (COG3588), FbaB (COG1830), GpmA (COG0588), ApgM (COG3635)
